D-glucarate degradation in Paraburkholderia ribeironis

Class: Carbohydrate acid metabolism. Proteins placed by automatic annotation (unreviewed entries).

Sub-pathway: 2,5-dioxopentanoate from D-glucarate
Step 1 of 2: glucarate dehydratase (EC 4.2.1.40). Genes: gudD (BN2475_310121, A0A1N7S2I8)
  D-glucarate = 5-dehydro-4-deoxy-D-glucarate + H2O [RHEA:14573]
Step 2 of 2: 5-dehydro-4-deoxyglucarate dehydratase (EC 4.2.1.41). Genes: BN2475_830003 (A0A1N7SKA0)
  5-dehydro-4-deoxy-D-glucarate + H(+) = 2,5-dioxopentanoate + CO2 + H2O [RHEA:24608]
